Organism: Marinomonas piezotolerans. Proteins placed by automatic annotation (unreviewed entries).

Sub-pathway: L-leucine from 3-methyl-2-oxobutanoate
Step 1 of 4: 2-isopropylmalate synthase (EC 2.3.3.13). Genes: leuA (DN730_03660, A0A370UED6)
  3-methyl-2-oxobutanoate + acetyl-CoA + H2O = (2S)-2-isopropylmalate + CoA + H(+) [RHEA:21524]
Step 2 of 4: 3-isopropylmalate dehydratase (EC 4.2.1.33). Genes: leuC (DN730_02715, A0A370UDW0), leuD (DN730_02720, A0A370UDW2)
  (2R,3S)-3-isopropylmalate = (2S)-2-isopropylmalate [RHEA:32287]
Step 3 of 4: 3-isopropylmalate dehydrogenase (EC 1.1.1.85). Genes: leuB (DN730_02725, A0A370UE43)
  (2R,3S)-3-isopropylmalate + NAD(+) = 4-methyl-2-oxopentanoate + CO2 + NADH [RHEA:32271]
Step 4 of 4: branched-chain-amino-acid transaminase (EC 2.6.1.42). Genes: DN730_06525 (A0A370UBU0)
  L-isoleucine + 2-oxoglutarate = (S)-3-methyl-2-oxopentanoate + L-glutamate [RHEA:24801]
  L-valine + 2-oxoglutarate = 3-methyl-2-oxobutanoate + L-glutamate [RHEA:24813]
  L-leucine + 2-oxoglutarate = 4-methyl-2-oxopentanoate + L-glutamate [RHEA:18321]

Pathway: L-leucine biosynthesis (amino-acid biosynthesis) in Marinomonas piezotolerans.
